Ribosome 30S subunit in Candidatus Ecksteinia adelgidicola

Genome GCA_020541345.1 (Gammaproteobacteria); 21 of 21 orthologous groups present.

- RpsA, Ribosomal protein S1 (COG0539): F7X37_00009 (UDG79077.1, 555 aa)
- RpsB, Ribosomal protein S2 (COG0052): F7X37_00450 (UDG79464.1, 228 aa)
- RpsC, Ribosomal protein S3 (COG0092): F7X37_00339 (UDG79358.1, 232 aa)
- RpsD, Ribosomal protein S4 or related protein (COG0522): F7X37_00321 (UDG79340.1, 206 aa)
- RpsE, Ribosomal protein S5 (COG0098): F7X37_00328 (UDG79347.1, 166 aa)
- RpsF, Ribosomal protein S6 (COG0360): F7X37_00043 (UDG79104.1, 128 aa)
- RpsG, Ribosomal protein S7 (COG0049): F7X37_00349 (UDG79368.1, 156 aa)
- RpsH, Ribosomal protein S8 (COG0096): F7X37_00331 (UDG79350.1, 130 aa)
- RpsI, Ribosomal protein S9 (COG0103): F7X37_00392 (UDG79410.1, 130 aa)
- RpsJ, Ribosomal protein S10 (COG0051): F7X37_00346 (UDG79365.1, 103 aa)
- RpsK, Ribosomal protein S11 (COG0100): F7X37_00322 (UDG79341.1, 129 aa)
- RpsL, Ribosomal protein S12 (COG0048): F7X37_00350 (UDG79369.1, 124 aa)
- RpsM, Ribosomal protein S13 (COG0099): F7X37_00323 (UDG79342.1, 118 aa)
- RpsN, Ribosomal protein S14 (COG0199): F7X37_00332 (UDG79351.1, 101 aa)
- RpsO, Ribosomal protein S15P/S13E (COG0184): F7X37_00160 (UDG79210.1, 89 aa)
- RpsP, Ribosomal protein S16 (COG0228): F7X37_00229 (UDG79256.1, 82 aa)
- RpsQ, Ribosomal protein S17 (COG0186): F7X37_00336 (UDG79355.1, 80 aa)
- RpsR, Ribosomal protein S18 (COG0238): F7X37_00042 (UDG79103.1, 75 aa)
- RpsS, Ribosomal protein S19 (COG0185): F7X37_00341 (UDG79360.1, 92 aa)
- RpsT, Ribosomal protein S20 (COG0268): F7X37_00368 (UDG79386.1, 87 aa)
- RpsU, Ribosomal protein S21 (COG0828): F7X37_00001 (UDG79073.1, 71 aa)
